Cadherin signaling - Candida albicans
KEGG pathway cal04519
Organism: Candida albicans (Eukaryotes > Fungi > Ascomycetes > Pichiomycetes)
The steps and any description are KEGG's general ones. This genome's genes are matched to them by orthology.

[Interactions and regulation (reference wiring, genes placed by orthology)]
  MOB1 inhibits TEC1 by phosphorylation.

[Genes]
  CDC42 (CAALFM_C108450CA): Rho family GTPase [K04393]
  RAC1 (CAALFM_C106730WA): Rho family GTPase [K04392]
  RHO1 (CAALFM_CR02860WA): Rho family GTPase [K04513]
  CaO19.792 (CAALFM_C204280WA): hypothetical protein [K03083; EC 2.7.11.26]
  RIM11 (CAALFM_C204290WA): serine/threonine protein kinase [K03083; EC 2.7.11.26]
  MOB1 (CAALFM_C602590CA): Mob1p [K06685]
  TEC1 (CAALFM_C304530CA): Tec1p [K09448]
  RAS1 (CAALFM_C210210CA): Ras family GTPase [K07827]
  RAS2 (CAALFM_C304480CA): Ras2p [K07827]
  CEK1 (CAALFM_C406480CA): mitogen-activated serine/threonine-protein kinase [K04371; EC 2.7.11.24]
  CEK2 (CAALFM_CR05940WA): Cek2p [K04371; EC 2.7.11.24]
  BMH1 (CAALFM_C103220CA): 14-3-3 family protein [K06630]
  ARP2 (CAALFM_CR08950WA): actin-related protein 2 [K17260]
  ARP3 (CAALFM_C207320WA): actin-related protein 3 [K18584]
  ARC40 (CAALFM_CR06180WA): Arc40p [K05757]
  ARC35 (CAALFM_C106080CA): Arc35p [K05758]
  ARC18 (CAALFM_C601140CA): Arc18p [K05756]
  ARC19 (CAALFM_CR01040CA): Arc19p [K05755]
  ARC15 (CAALFM_CR07210WA): Arc15p [K05754]
  SAL6 (CAALFM_C603830WA): Sal6p [K06269; EC 3.1.3.16]
  PPZ1 (CAALFM_CR06420WA): salt homeostasis regulator [K06269; EC 3.1.3.16]
  GLC7 (CAALFM_CR07650WA): type 1 serine/threonine-protein phosphatase catalytic subunit [K06269; EC 3.1.3.16]
  HOG1 (CAALFM_C203330CA): mitogen-activated protein kinase [K04441; EC 2.7.11.24]
  MYO5 (CAALFM_C405100CA): myosin 5 [K10356]
